Organism: Fontisphaera persica B-154, genome GCF_024832785.1 (Verrucomicrobiota); 1 of 4 orthologous groups of one pathway present.

- TamB, Autotransporter translocation and assembly protein TamB (COG2911): NXS98_RS16070 (WP_283846065.1, 4901 aa)
Not found in this genome: FhaC (COG2831), Hia (COG5295), EstA (COG5571)

Pathway or system: Type V secretion system.
